Entner-Doudoroff pathway in Leptothrix cholodnii SP-6

Genome GCF_000019785.1 (Betaproteobacteria); 1 of 1 orthologous groups present.

- Eda, 2-keto-3-deoxy-6-phosphogluconate aldolase (COG0800; EC 4.1.2.14): LCHO_RS14605 (WP_012347937.1, 207 aa)
